L-histidine biosynthesis in Nicotiana tabacum

Class: Amino-acid biosynthesis. Proteins placed by automatic annotation (unreviewed entries).

Sub-pathway: L-histidine from 5-phospho-alpha-D-ribose 1-diphosphate
Step 1 of 9: ATP phosphoribosyltransferase (EC 2.4.2.17). Genes: LOC107781436 (A0A1S3YZ51), LOC107792258 (A0A1S3ZZR4)
  1-(5-phospho-beta-D-ribosyl)-ATP + diphosphate = 5-phospho-alpha-D-ribose 1-diphosphate + ATP [RHEA:18473]
Step 3 of 9: phosphoribosyl-AMP cyclohydrolase (EC 3.5.4.19); phosphoribosyl-ATP diphosphatase (EC 3.6.1.31). Genes: LOC107760493 (A0A1S3X2J0), LOC107784152 (A0A1S3Z8B0)
  1-(5-phospho-beta-D-ribosyl)-5'-AMP + H2O = 1-(5-phospho-beta-D-ribosyl)-5-[(5-phospho-beta-D-ribosylamino)methylideneamino]imidazole-4-carboxamide [RHEA:20049]
  1-(5-phospho-beta-D-ribosyl)-ATP + H2O = 1-(5-phospho-beta-D-ribosyl)-5'-AMP + diphosphate + H(+) [RHEA:22828]
Step 4 of 9: 1-(5-phosphoribosyl)-5-[(5-phosphoribosylamino)methylideneamino]imidazole-4-carboxamide isomerase (EC 5.3.1.16). Genes: LOC107778749 (A0A1S3YQX7), LOC107821260 (A0A1S4CPI7)
  1-(5-phospho-beta-D-ribosyl)-5-[(5-phospho-beta-D-ribosylamino)methylideneamino]imidazole-4-carboxamide = 5-[(5-phospho-1-deoxy-D-ribulos-1-ylimino)methylamino]-1-(5-phospho-beta-D-ribosyl)imidazole-4-carboxamide [RHEA:15469]
Step 5 of 9: imidazole glycerol-phosphate synthase (EC 4.3.2.10); glutaminase (EC 3.5.1.2). Genes: W8SRK9
  5-[(5-phospho-1-deoxy-D-ribulos-1-ylimino)methylamino]-1-(5-phospho-beta-D-ribosyl)imidazole-4-carboxamide + L-glutamine = D-erythro-1-(imidazol-4-yl)glycerol 3-phosphate + 5-amino-1-(5-phospho-beta-D-ribosyl)imidazole-4-carboxamide + L-glutamate + H(+) [RHEA:24793]
  L-glutamine + H2O = L-glutamate + NH4(+) [RHEA:15889]
Step 6 of 9: imidazoleglycerol-phosphate dehydratase (EC 4.2.1.19). Genes: LOC107791048 (A0A1S3ZVY2)
  D-erythro-1-(imidazol-4-yl)glycerol 3-phosphate = 3-(imidazol-4-yl)-2-oxopropyl phosphate + H2O [RHEA:11040]
Step 8 of 9: histidinol-phosphatase (EC 3.1.3.15). Genes: LOC107815806 (A0A1S4C751)
  L-histidinol phosphate + H2O = L-histidinol + phosphate [RHEA:14465]
Step 9 of 9: histidinol dehydrogenase (EC 1.1.1.23). Genes: LOC107779522 (A0A1S3YTZ6), LOC107807270 (A0A1S4BE22)
  L-histidinol + 2 NAD(+) + H2O = L-histidine + 2 NADH + 3 H(+) [RHEA:20641]

Not placed at a step:
Other members. Genes: LOC107779522 (A0AC58UEB5)
